# Bacterial chemotaxis - Peribacillus butanolivorans
KEGG pathway pbut02030
Organism: Peribacillus butanolivorans (Prokaryotes > Bacteria > Bacilli > Peribacillus)
Derived from the reference map by orthology, which does not show that the pathway is active here.
Class: Cellular Processes > Cell motility

[Interactions and regulation (reference wiring, genes placed by orthology)]
DTO10_13000 [cheA]/DTO10_20700 [cheA] activates DTO10_20645 [cheY]/DTO10_20690 [cheY]/DTO10_22025 [cheY], DTO10_20695 [cheB] and DTO10_19575 [cheV] by phosphorylation.
DTO10_20695 [cheB] activates and inhibits DTO10_05830 [mcp] group (DTO10_05830 [mcp], DTO10_08500 [mcp], DTO10_10735 [mcp], DTO10_12760 [mcp]) by demethylation.
DTO10_05830 [mcp] group activates the complex of DTO10_20705 [cheW] + DTO10_13000 [cheA]/DTO10_20700 [cheA].
DTO10_20645 [cheY]/DTO10_20690 [cheY]/DTO10_22025 [cheY] acts indirectly on the complex of DTO10_20640 [fliN] + DTO10_20635 [fliM] + DTO10_20580 [fliG].
DTO10_20645 [cheY]/DTO10_20690 [cheY]/DTO10_22025 [cheY] dissociates from DTO10_20710 [cheC].
DTO10_20710 [cheC] binds DTO10_20715 [cheD].
DTO10_20715 [cheD] activates DTO10_05830 [mcp] group.
The complex of DTO10_20640 [fliN] + DTO10_20635 [fliM] + DTO10_20580 [fliG] acts indirectly on the complex of DTO10_14580 [motA] + DTO10_14585 [motB].
DTO10_02300 [cheR]/DTO10_13005 [cheR] activates and inhibits DTO10_05830 [mcp] group by methylation.
DTO10_20640 [fliN] inhibits DTO10_20645 [cheY]/DTO10_20690 [cheY]/DTO10_22025 [cheY] by dephosphorylation.
D-Ribose activates DTO10_11430 [rbsB].

[Genes]
DTO10_05830: methyl-accepting chemotaxis protein [K03406]
DTO10_08500: hypothetical protein [K03406]
DTO10_10735: HAMP domain-containing protein [K03406]
DTO10_12760: methyl-accepting chemotaxis protein [K03406]
DTO10_11430: ribose ABC transporter substrate-binding protein RbsB [K10439]
DTO10_13000: response regulator [K03407; EC 2.7.13.3]
DTO10_20700: chemotaxis protein CheA [K03407; EC 2.7.13.3]
DTO10_20705: chemotaxis protein CheW [K03408]
DTO10_20645: response regulator [K03413]
DTO10_20690: response regulator [K03413]
DTO10_22025: response regulator [K03413]
DTO10_20710: chemotaxis protein CheC [K03410]
DTO10_20695: chemotaxis protein CheB [K03412; EC 3.1.1.61, 3.5.1.44]
DTO10_19575: chemotaxis protein CheV [K03415]
DTO10_20715: chemotaxis protein CheD [K03411; EC 3.5.1.44]
DTO10_02300: protein-glutamate O-methyltransferase CheR [K00575; EC 2.1.1.80]
DTO10_13005: protein-glutamate O-methyltransferase CheR [K00575; EC 2.1.1.80]
DTO10_20580: flagellar motor switch protein FliG [K02410]
DTO10_20635: flagellar motor switch protein FliM [K02416]
DTO10_20640: flagellar motor switch phosphatase FliY [K02417]
DTO10_14580: flagellar motor protein MotA [K02556]
DTO10_14585: flagellar motor protein MotB [K02557]
